# Phytohormone action > signalling peptides > CRP (cysteine-rich-peptide) category > RALF/RALFL-peptide activity > RALF/RALFL-precursor polypeptide

Organism: Arabidopsis thaliana
Source: MapMan bin assignment (MapMan store resource 532)

Genes assigned to this bin (35):
RALFL25, RALFL3, RALFL26, RALFL15, RALFL7, RALFL33, RALFL20, RALFL4, RALFL22, RALF1, RALFL32, RALFL34, RALFL10, RALFL6, RALFL29, RALFL28, RALFL9, RALFL18, RALF23, RALFL11, RALFL14, RALFL16, RALFL13, RALFL24, RALFL30,
AT2G32885, RALFL8, RALFL2, RALFL31, RALFL5, RALFL21, AT1G60913, AT4G14020, RALFL12, RALFL19

Identifier: 11.10.2.4.1
Parent bin: Phytohormone action > signalling peptides > CRP (cysteine-rich-peptide) category > RALF/RALFL-peptide activity
